Biotin biosynthesis in Maribacter orientalis

Class: Cofactor biosynthesis. Proteins placed by automatic annotation (unreviewed entries).

Sub-pathway: 7,8-diaminononanoate from 8-amino-7-oxononanoate (SAM route)
Step 1 of 1: adenosylmethionine--8-amino-7-oxononanoate transaminase (EC 2.6.1.62). Genes: bioA (SAMN04488008_102383, A0A1H7KR69)
  (8S)-8-amino-7-oxononanoate + S-adenosyl-L-methionine = S-adenosyl-4-methylsulfanyl-2-oxobutanoate + (7R,8S)-7,8-diammoniononanoate [RHEA:16861]

Sub-pathway: biotin from 7,8-diaminononanoate
Step 1 of 2: dethiobiotin synthase (EC 6.3.3.3). Genes: bioD (SAMN04488008_102385, A0A1H7KSB7)
  (7R,8S)-7,8-diammoniononanoate + CO2 + ATP = (4R,5S)-dethiobiotin + ADP + phosphate + 3 H(+) [RHEA:15805]
  (7R,8S)-8-amino-7-(carboxyamino)nonanoate + ATP = (4R,5S)-dethiobiotin + ADP + phosphate + H(+) [RHEA:63684]
Step 2 of 2: biotin synthase (EC 2.8.1.6). Genes: bioB (SAMN04488008_102381, A0A1H7KRR0)
  (4R,5S)-dethiobiotin + (sulfur carrier)-SH + 2 reduced [2Fe-2S]-[ferredoxin] + 2 S-adenosyl-L-methionine = (sulfur carrier)-H + biotin + 2 5'-deoxyadenosine + 2 L-methionine + 2 oxidized [2Fe-2S]-[ferredoxin] [RHEA:22060]
